Organism: Tangfeifania diversioriginum. Proteins placed by automatic annotation (unreviewed entries).

Member: glutathione gamma-glutamate hydrolase (EC 3.4.19.13); gamma-glutamyltransferase (EC 2.3.2.2). Genes: SAMN05444280_1563 (A0A1M6PBF4)
  an S-substituted glutathione + H2O = an S-substituted L-cysteinylglycine + L-glutamate [RHEA:59468]
  glutathione + H2O = L-cysteinylglycine + L-glutamate [RHEA:28807]
  an N-terminal (5-L-glutamyl)-[peptide] + an alpha-amino acid = 5-L-glutamyl amino acid + an N-terminal L-alpha-aminoacyl-[peptide] [RHEA:23904]

Pathway: glutathione metabolism (sulfur metabolism) in Tangfeifania diversioriginum.
